Organism: Scrofimicrobium canadense. Proteins placed by automatic annotation (unreviewed entries).

Member: apolipoprotein N-acyltransferase (EC 2.3.1.269). Genes: lnt (FYJ24_03810, A0A6N7W3A7)
  N-terminal S-1,2-diacyl-sn-glyceryl-L-cysteinyl-[lipoprotein] + a glycerophospholipid = N-acyl-S-1,2-diacyl-sn-glyceryl-L-cysteinyl-[lipoprotein] + a 2-acyl-sn-glycero-3-phospholipid + H(+) [RHEA:48228]

Pathway: lipoprotein biosynthesis (N-acyl transfer) (protein modification) in Scrofimicrobium canadense.
